Carbohydrate-active enzymes of one genome, by CAZy family (locus or protein name [GenBank protein]).
Glycoside Hydrolases (GH) in 36 proteins; GlycosylTransferases (GT) in 48 proteins; Polysaccharide Lyases (PL) in 2 proteins; Carbohydrate Esterases (CE) in 3 proteins; Auxiliary Activitys (AA) in 1 proteins; Carbohydrate-Binding Modules (CBM) in 9 proteins

GH1 (2): V8P32_02790 [WXC38922.1]; V8P32_02785 [WXC38921.1]
GH2 (1): V8P32_04780 [WXC39279.1]
GH3 (2): V8P32_06330 (BglX) [WXC39559.1]; V8P32_07505 (NagZ) [WXC39771.1]
GH8 (1): V8P32_00540 [WXC40136.1]
GH13 (3): V8P32_10385 (AmyA) [WXC37180.1]; V8P32_01165 [WXC38623.1]; V8P32_09150 [WXC36960.1]
GH15 (1): V8P32_06295 [WXC39553.1]
GH19 (2): V8P32_03135 (fragment) [WXC38986.1]; V8P32_03115 [WXC38982.1]
GH20 (1): V8P32_02185 [WXC38812.1]
GH23 (4): V8P32_14165 (SltY) [WXC40108.1]; V8P32_03190 (MltC) [WXC38994.1]; V8P32_07775 (EmtA) [WXC39819.1]; V8P32_12575 (MltF) [WXC37576.1]
GH23+CBM50+CBM50 (1): V8P32_04430 (MltD) [WXC39213.1]
GH28 (1): V8P32_10545 [WXC37206.1]
GH32 (1): V8P32_08090 [WXC39880.1]
GH37 (2): V8P32_15515 [WXC38108.1]; V8P32_07795 (TreA) [WXC39823.1]
GH43 (1): V8P32_13655 [WXC37771.1]
GH68 (1): V8P32_00120 [WXC38427.1]
GH73 (2): V8P32_12790 (FlgJ) [WXC37615.1]; V8P32_07385 (FlgJ) [WXC39747.1]
GH77 (1): V8P32_01145 (MalQ) [WXC38619.1]
GH102 (1): V8P32_03830 (MltA) [WXC39112.1]
GH103 (1): V8P32_04230 (MltB) [WXC39186.1]
GH186 (2): V8P32_07245 [WXC39720.1]; V8P32_11380 [WXC37358.1]
GHnc (3): V8P32_04070 [WXC39155.1]; V8P32_03130 [WXC38985.1]; V8P32_07460 (MltG) [WXC39762.1]
GT2 (11): V8P32_15775 [WXC38151.1]; V8P32_04945 [WXC39310.1]; V8P32_16920 [WXC38345.1]; V8P32_00520 (BcsA) [WXC38502.1]; V8P32_05575 (ArnC) [WXC39429.1]; V8P32_16880 [WXC38337.1]; V8P32_10870 [WXC37264.1]; V8P32_10855 [WXC37261.1]; V8P32_10785 [WXC37247.1]; V8P32_07250 (MdoH) [WXC39721.1]; V8P32_10260 [WXC40078.1]
GT4 (6): V8P32_10840 [WXC37258.1]; V8P32_10860 [WXC37262.1]; V8P32_16905 [WXC38342.1]; V8P32_10780 [WXC37246.1]; V8P32_16900 [WXC38341.1]; V8P32_16870 [WXC38335.1]
GT5 (1): V8P32_01100 (GlgA) [WXC38610.1]
GT8 (1): V8P32_10540 [WXC37205.1]
GT9 (5): V8P32_16885 [WXC38338.1]; V8P32_16865 (RfaC) [WXC38334.1]; V8P32_16910 [WXC38343.1]; V8P32_16860 (RfaF) [WXC38333.1]; V8P32_16895 (RfaQ) [WXC38340.1]
GT19 (1): V8P32_13225 (LpxB) [WXC37694.1]
GT20 (2): V8P32_10215 (OtsA) [WXC37152.1]; V8P32_11360 [WXC37354.1]
GT26 (1): V8P32_16410 (WecG) [WXC38251.1]
GT28 (1): V8P32_13860 (MurG) [WXC37810.1]
GT30 (1): V8P32_16915 (WaaA) [WXC38344.1]
GT35 (2): V8P32_01140 (MalP) [WXC38618.1]; V8P32_01105 (GlgP) [WXC38611.1]
GT41 (1): V8P32_12890 [WXC37635.1]
GT51 (3): V8P32_01215 (MrcA) [WXC38633.1]; V8P32_13400 (MrcB) [WXC37725.1]; V8P32_01920 (MtgA) [WXC38764.1]
GT56 (1): V8P32_16420 [WXC38253.1]
GT81 (1): V8P32_07530 [WXC39776.1]
GT83 (1): V8P32_05590 (ArnT) [WXC39432.1]
GT107+GT107 (1): V8P32_12735 [WXC37604.1]
GT111+GT8 (1): V8P32_10795 [WXC37249.1]
GT119 (2): V8P32_13865 (FtsW) [WXC37811.1]; V8P32_05710 (MrdB) [WXC39454.1]
GT120 (1): V8P32_16415 (WzyE) [WXC38252.1]
GT121 (1): V8P32_16875 [WXC38336.1]
GT122 (1): V8P32_10865 [WXC37263.1]
GTnc (1): V8P32_06345 [WXC39562.1]
PL1 (1): V8P32_03545 [WXC39061.1]
PL3 (1): V8P32_03080 [WXC38976.1]
CE4 (1): V8P32_04475 (PuuE) [WXC39220.1]
CE9 (1): V8P32_05850 (NagA) [WXC39476.1]
CE11 (1): V8P32_13830 (LpxC) [WXC37804.1]
AA10+CBM73 (1): V8P32_13805 (GbpA) [WXC37799.1]
CBM5 (1): V8P32_11090 [WXC37305.1]
CBM48+GH13 (2): V8P32_01090 (GlgX) [WXC38608.1]; V8P32_01085 (GlgB) [WXC38607.1]
CBM50 (3): V8P32_10040 (MepM) [WXC37119.1]; V8P32_04050 (NlpD) [WXC40029.1]; V8P32_04980 (LysM) [WXC39317.1]
CBM50+CBM50 (1): V8P32_15095 (AmiB) [WXC40115.1]

Together, these records describe Erwinia amylovora YKB14808.